Lipoprotein biosynthesis (diacylglyceryl transfer) in Bacteroides stercorirosoris

Class: Protein modification. Proteins placed by automatic annotation (unreviewed entries).

Member: phosphatidylglycerol--prolipoprotein diacylglyceryl transferase (EC 2.5.1.145). Genes: lgt (SAMN05444350_10536, A0A1M6CTZ8), lgt (SAMN05444350_10537, A0A1M6CU00)
  L-cysteinyl-[prolipoprotein] + a 1,2-diacyl-sn-glycero-3-phospho-(1'-sn-glycerol) = an S-1,2-diacyl-sn-glyceryl-L-cysteinyl-[prolipoprotein] + sn-glycerol 1-phosphate + H(+) [RHEA:56712]
